A KEGG organism pathway
Organism: Oceanimonas sp. GK1 (Prokaryotes > Bacteria > other Gammaproteobacteria > Oceanimonas)
The steps and any description are KEGG's general ones. This genome's genes are matched to them by orthology.

Genes
  GU3_r16278: 16S ribosomal RNA [K01977]
  GU3_r16280: 16S ribosomal RNA [K01977]
  GU3_r16282: 16S ribosomal RNA [K01977]
  GU3_r16284: 16S ribosomal RNA [K01977]
  GU3_r16286: 16S ribosomal RNA [K01977]
  GU3_r16288: 16S ribosomal RNA [K01977]
  GU3_r16290: 16S ribosomal RNA [K01977]
  GU3_r16292: 23S ribosomal RNA [K01980]
  GU3_r16294: 23S ribosomal RNA [K01980]
  GU3_r16296: 23S ribosomal RNA [K01980]
  GU3_r16298: 23S ribosomal RNA [K01980]
  GU3_r16300: 23S ribosomal RNA [K01980]
  GU3_r16302: 23S ribosomal RNA [K01980]
  GU3_r16304: 23S ribosomal RNA [K01980]
  GU3_r16262: 5S ribosomal RNA [K01985]
  GU3_r16264: 5S ribosomal RNA [K01985]
  GU3_r16266: 5S ribosomal RNA [K01985]
  GU3_r16268: 5S ribosomal RNA [K01985]
  GU3_r16270: 5S ribosomal RNA [K01985]
  GU3_r16272: 5S ribosomal RNA [K01985]
  GU3_r16274: 5S ribosomal RNA [K01985]
  GU3_r16276: 5S ribosomal RNA [K01985]
  rpsA (GU3_11695): 30S ribosomal protein S1 [K02945]
  rpsB (GU3_12990): 30S ribosomal protein S2 [K02967]
  rpsC (GU3_00925): 30S ribosomal protein S3 [K02982]
  GU3_00835: 30S ribosomal protein S4 [K02986]
  rpsE (GU3_00870): 30S ribosomal protein S5 [K02988]
  rpsF (GU3_04850): 30S ribosomal protein S6 [K02990]
  GU3_15995: 30S ribosomal protein S7 [K02992]
  rpsH (GU3_00885): 30S ribosomal protein S8 [K02994]
  GU3_04260: 30S ribosomal protein S9 [K02996]
  GU3_00960: ribosomal protein S10 [K02946]
  GU3_00840: 30S ribosomal protein S11 [K02948]
  GU3_16000: 30S ribosomal protein S12 [K02950]
  rpsM (GU3_00845): 30S ribosomal protein S13 [K02952]
  GU3_00890: 30S ribosomal protein S14 [K02954]
  rpsO (GU3_07300): 30S ribosomal protein S15 [K02956]
  GU3_04695: 30S ribosomal protein S16 [K02959]
  rpsQ (GU3_00910): 30S ribosomal protein S17 [K02961]
  rpsR (GU3_04855): 30S ribosomal protein S18 [K02963]
  rpsS (GU3_00935): 30S ribosomal protein S19 [K02965]
  rpsT (GU3_04760): 30S ribosomal protein S20 [K02968]
  rpsU (GU3_15705): 30S ribosomal protein S21 [K02970]
  rplA (GU3_03690): 50S ribosomal protein L1 [K02863]
  rplB (GU3_00940): 50S ribosomal protein L2 [K02886]
  rplC (GU3_00955): 50S ribosomal protein L3 [K02906]
  rplD (GU3_00950): 50S ribosomal protein L4 [K02926]
  GU3_00895: 50S ribosomal protein L5 [K02931]
  rplF (GU3_00880): 50S ribosomal protein L6 [K02933]
  rplI (GU3_04860): 50S ribosomal protein L9 [K02939]
  rplJ (GU3_03695): 50S ribosomal protein L10 [K02864]
  rplK (GU3_03685): 50S ribosomal protein L11 [K02867]
  rplL (GU3_03700): 50S ribosomal protein L7/L12 [K02935]
  rplM (GU3_04255): 50S ribosomal protein L13 [K02871]
  rplN (GU3_00905): 50S ribosomal protein L14 [K02874]
  rplO (GU3_00860): 50S ribosomal protein L15 [K02876]
  rplP (GU3_00920): 50S ribosomal protein L16 [K02878]
  rplQ (GU3_00825): 50S ribosomal protein L17 [K02879]
  rplR (GU3_00875): 50S ribosomal protein L18 [K02881]
  rplS (GU3_04710): 50S ribosomal protein L19 [K02884]
  rplT (GU3_10170): 50S ribosomal protein L20 [K02887]
  rplU (GU3_05445): 50S ribosomal protein L21 [K02888]
  rplV (GU3_00930): 50S ribosomal protein L22 [K02890]
  rplW (GU3_00945): 50S ribosomal protein L23 [K02892]
  rplX (GU3_00900): 50S ribosomal protein L24 [K02895]
  GU3_11415: 50S ribosomal protein L25 [K02897]
  rpmA (GU3_05450): 50S ribosomal protein L27 [K02899]
  rpmB (GU3_03160): 50S ribosomal protein L28 [K02902]
  GU3_00915: 50S ribosomal protein L29 [K02904]
  GU3_00865: 50S ribosomal protein L30 [K02907]
  GU3_03430: RpmE protein [K02909]
  rpmF (GU3_09845): 50S ribosomal protein L32 [K02911]
  rpmG (GU3_03165): 50S ribosomal protein L33 [K02913]
  GU3_01965: 50S ribosomal protein L34 [K02914]
  GU3_10165: 50S ribosomal protein L35 [K02916]
  GU3_00850: ribosomal protein L36 [K02919]

The pathway described above: Ribosome - Oceanimonas sp. GK1
KEGG pathway oce03010
Class: Genetic Information Processing > Translation
